# Cytoskeleton organisation > actin and tubulin folding > CCT chaperonin folding complex > subunit eta (CCT7)

Organism: Davidia involucrata
Source: MapMan bin assignment (PLAZA 5.0)

Genes assigned to this bin (2):
- Dinv32114
- Dinv32841

Identifier: 20.3.1.7
Parent bin: Cytoskeleton organisation > actin and tubulin folding > CCT chaperonin folding complex
